# Glycerolipid metabolism - Streptomyces secundicynarae
KEGG pathway ssec00561
Organism: Streptomyces secundicynarae (Prokaryotes > Bacteria > Actinomycetota > Streptomyces)
Projected from a reference pathway through KEGG orthologs, so not all of it need apply to this organism.
Only part of this genome's gene assignments is listed here.
Class: Metabolism > Lipid metabolism

## Reactions
  Glycerol => sn-Glycerol 3-phosphate. ATP + Glycerol <=> ADP + sn-Glycerol 3-phosphate (R00847, EC 2.7.1.30). Catalysed by glycerol kinase: glpK (ABZO29_08125), glpK (ABZO29_35790), glpK (ABZO29_37535).
  Digalactosyl-diacylglycerol => 1,2-Diacyl-3-beta-D-galactosyl-sn-glycerol. Digalactosyl-diacylglycerol + H2O <=> 1,2-Diacyl-3-beta-D-galactosyl-sn-glycerol + D-Galactose (R04470, EC 3.2.1.22). Catalysed by alpha-galactosidase: ABZO29_08315.
  Glycerone => Glycerone phosphate. Phosphoenolpyruvate + Glycerone <=> Pyruvate + Glycerone phosphate (R01012, EC 2.7.1.121). Catalysed by phosphoenolpyruvate---glycerone phosphotransferase subunit DhaK: dhaK (ABZO29_00980), dhaK (ABZO29_00995), dhaK (ABZO29_40815); phosphoenolpyruvate---glycerone phosphotransferase subunit DhaL: dhaL (ABZO29_00975), dhaL (ABZO29_00990), dhaL (ABZO29_40810); phosphoenolpyruvate---glycerone phosphotransferase subunit DhaM: dhaM (ABZO29_01010).
  D-Glyceraldehyde <=> D-Glycerate. D-Glyceraldehyde + NAD+ + H2O <=> D-Glycerate + NADH + H+ (R01752, EC 1.2.1.3). Catalysed by aldehyde dehydrogenase (NAD+): ABZO29_20340, ABZO29_35415.
  Glycerol <=> D-Glyceraldehyde. Glycerol + NADP+ <=> D-Glyceraldehyde + NADPH + H+ (R01041, EC 1.1.1.2). Catalysed by alcohol dehydrogenase (NADP+): ABZO29_37055.
